Glutamine biosynthesis in Enterococcus faecalis V583

Genome GCF_000007785.1 (Bacilli); 3 of 6 orthologous groups present.

- GdhA, Glutamate dehydrogenase (COG0334; EC 1.4.1.2;EC 1.4.1.4): EF_RS06835 (WP_002379420.1, 448 aa)
  L-glutamate + NAD(+) + H2O = 2-oxoglutarate + NH4(+) + NADH + H(+); L-glutamate + NADP(+) + H2O = 2-oxoglutarate + NH4(+) + NADPH + H(+)
- GlnA, Glutamine synthetase (COG0174; EC 6.3.1.2): EF_RS10310 (WP_002356929.1, 446 aa)
  L-glutamate + NH4(+) + ATP = L-glutamine + ADP + phosphate + H(+)
- GltD, NADPH-dependent glutamate synthase small chain (COG0493; EC 1.4.1.13): EF_RS12160 (WP_002387136.1, 472 aa), EF_RS12260 (WP_002387142.1, 1001 aa)
  2 L-glutamate + NADP(+) = L-glutamine + 2-oxoglutarate + NADPH + H(+)
Not found in this genome: GltB1 (COG0067), GltB2 (COG0069), GltB3 (COG0070)
